Organism: Rattus norvegicus (translated from human by orthology)
Evidence: text mining, prediction, high-throughput screens or automatic expansion of pathway diagrams; not curated as such by hand

Text-mined or predicted regulation:
- Hinfp induces transcription of [this gene product] [ExTRI; PMID 14585971, 17096384, 17163457, 17577209, 17974976, 19170105, 19590016]
- E2f2 induces transcription of [this gene product] [TFactS, DoRothEA confidence D; PMID 12665581]
- E2f3 induces transcription of [this gene product] [TFactS, DoRothEA confidence D; PMID 12665581]
- Tp53 (Cellular tumor antigen p53) represses transcription of [this gene product] [ExTRI, GEREDB; PMID 20190802]
- Transcription factors without a cited paper, each regulates transcription of [this gene product]: A0A8I5ZMQ8, Fos, Gata2, Hnf4a [PAZAR, DoRothEA confidence D]; Zfp263 [ENCODE-proximal, PAZAR, DoRothEA confidence D]

Target: Npat
Identifier: D4A6Y1